Organism: Corynebacterium pelargi. Proteins placed by automatic annotation (unreviewed entries).

Member: glucose-1-phosphate adenylyltransferase (EC 2.7.7.27). Genes: glgC (CPELA_06940, A0A410W9M6)
  alpha-D-glucose 1-phosphate + ATP + H(+) = ADP-alpha-D-glucose + diphosphate [RHEA:12120]
Other members. Genes: glgB2 (CPELA_06520, A0A410W9D7)

Pathway: glycogen biosynthesis (glycan biosynthesis) in Corynebacterium pelargi.
